# Hormone signaling - Vanderwaltozyma polyspora
KEGG pathway vpo04081
Organism: Vanderwaltozyma polyspora (Eukaryotes > Fungi > Ascomycetes > Saccharomycetes)
Projected from a reference pathway through KEGG orthologs, so not all of it need apply to this organism.
Class: Environmental Information Processing > Signaling molecules and interaction

[Interactions and regulation (reference wiring, genes placed by orthology)]
3',5'-Cyclic AMP activates Kpol_1033p50 [PKA]/Kpol_2002p75 [PKA].
Kpol_1072p41 [GNB1] activates Kpol_1008p17 [RHOA]/Kpol_1013p48 [RHOA]/Kpol_1013p49 [RHOA].

[Genes]
Kpol_1072p41: hypothetical protein [K04536]
Kpol_1033p50: hypothetical protein [K04345; EC 2.7.11.11]
Kpol_2002p75: hypothetical protein [K04345; EC 2.7.11.11]
Kpol_1013p63: hypothetical protein [K04630]
Kpol_1008p17: hypothetical protein [K04513]
Kpol_1013p48: hypothetical protein [K04513]
Kpol_1013p49: hypothetical protein [K04513]
Kpol_1032p9: hypothetical protein [K07297]
Kpol_1053p26: hypothetical protein [K07297]
Kpol_2002p94: hypothetical protein [K07297]
